Organism: Dissostichus mawsoni. Proteins placed by automatic annotation (unreviewed entries).

Member: purine-nucleoside phosphorylase (EC 2.4.2.1). Genes: F7725_004686 (A0A7J5XJF3), F7725_004685 (A0A7J5XJV2), F7725_022474 (A0A7J5Z050), F7725_017426 (A0A7J5Z5A2)
  inosine + phosphate = alpha-D-ribose 1-phosphate + hypoxanthine [RHEA:27646]
  guanosine + phosphate = alpha-D-ribose 1-phosphate + guanine [RHEA:13233]
  2'-deoxyguanosine + phosphate = 2-deoxy-alpha-D-ribose 1-phosphate + guanine [RHEA:27738]
  2'-deoxyinosine + phosphate = 2-deoxy-alpha-D-ribose 1-phosphate + hypoxanthine [RHEA:27750]

Pathway: purine nucleoside salvage (purine metabolism) in Dissostichus mawsoni.
